Vesicle trafficking > multi-pathway trafficking regulation > vesicle tethering > RAB-GTPase membrane association > RAB-GTPase GDP-dissociation inhibitor (RAB-GDI)
Arabidopsis thaliana, MapMan bin assignment (MapMan store resource 532)

Identifier: 22.5.2.4.2
Parent bin: Vesicle trafficking > multi-pathway trafficking regulation > vesicle tethering > RAB-GTPase membrane association

Genes assigned to this bin (3):
- GDI (GDP dissociation inhibitor family protein / Rab GTPase activator family protein)
- GDI1 (guanosine nucleotide diphosphate dissociation inhibitor 1)
- GDI2 (RAB GDP dissociation inhibitor 2)
